Chorismate biosynthesis in Corynebacterium marinum DSM 44953

Class: Metabolic intermediate biosynthesis. Proteins placed by automatic annotation (unreviewed entries).

Sub-pathway: chorismate from D-erythrose 4-phosphate and phosphoenolpyruvate
Step 1 of 7: 3-deoxy-7-phosphoheptulonate synthase (EC 2.5.1.54). Genes: aroG1 (B840_03880, A0A0B6TS70), aroG2 (B840_08430, A0A0B6TSQ9)
  D-erythrose 4-phosphate + phosphoenolpyruvate + H2O = 7-phospho-2-dehydro-3-deoxy-D-arabino-heptonate + phosphate [RHEA:14717]
Step 2 of 7: 3-dehydroquinate synthase (EC 4.2.3.4). Genes: aroB (B840_06795, A0A0B6TRS6)
  7-phospho-2-dehydro-3-deoxy-D-arabino-heptonate = 3-dehydroquinate + phosphate [RHEA:21968]
Step 3 of 7: 3-dehydroquinate dehydratase (EC 4.2.1.10). Genes: aroQ (B840_06790, A0A0B6TM04)
  3-dehydroquinate = 3-dehydroshikimate + H2O [RHEA:21096]
Step 4 of 7: shikimate dehydrogenase (NADP(+)) (EC 1.1.1.25). Genes: aroE (B840_06815, A0A0B6TM08)
  shikimate + NADP(+) = 3-dehydroshikimate + NADPH + H(+) [RHEA:17737]
Step 5 of 7: shikimate kinase (EC 2.7.1.71). Genes: aroK (B840_06800, A0A0B6TTQ5)
  shikimate + ATP = 3-phosphoshikimate + ADP + H(+) [RHEA:13121]
Step 6 of 7: 3-phosphoshikimate 1-carboxyvinyltransferase (EC 2.5.1.19). Genes: aroA (B840_02785, A0A0B6TRH2)
  3-phosphoshikimate + phosphoenolpyruvate = 5-O-(1-carboxyvinyl)-3-phosphoshikimate + phosphate [RHEA:21256]
Step 7 of 7: chorismate synthase (EC 4.2.3.5). Genes: aroC (B840_06805, A0A0B6TW54)
  5-O-(1-carboxyvinyl)-3-phosphoshikimate = chorismate + phosphate [RHEA:21020]
